Organism: Gottschalkia acidurici 9a. Proteins placed by automatic annotation (unreviewed entries).

Sub-pathway: 2-oxobutanoate from L-threonine
Step 1 of 1: threonine ammonia-lyase (EC 4.3.1.19). Genes: tdcB (Curi_c24230, K0B059)
  L-threonine = 2-oxobutanoate + NH4(+) [RHEA:22108]

Sub-pathway: 2-oxobutanoate from pyruvate
Step 1 of 3: (R)-citramalate synthase (EC 2.3.3.21). Genes: leuA3 (Curi_c12330, K0AYB7)
  pyruvate + acetyl-CoA + H2O = (3R)-citramalate + CoA + H(+) [RHEA:19045]

Sub-pathway: L-isoleucine from 2-oxobutanoate
Step 1 of 4: acetolactate synthase (EC 2.2.1.6). Genes: ilvH (Curi_c12170, K0AWM3), ilvB1 (Curi_c12160, K0AZL8), ilvB2 (Curi_c12360, K0AZN8)
  2 pyruvate + H(+) = (2S)-2-acetolactate + CO2 [RHEA:25249]
Step 2 of 4: ketol-acid reductoisomerase (NADP(+)) (EC 1.1.1.86); ketol-acid reductoisomerase [NAD(P)(+)] (EC 1.1.1.383). Genes: ilvC (Curi_c12340, K0AZU4)
  (2R)-2,3-dihydroxy-3-methylbutanoate + NADP(+) = (2S)-2-acetolactate + NADPH + H(+) [RHEA:22068]
  (2R,3R)-2,3-dihydroxy-3-methylpentanoate + NADP(+) = (S)-2-ethyl-2-hydroxy-3-oxobutanoate + NADPH + H(+) [RHEA:13493]
Step 3 of 4: dihydroxy-acid dehydratase (EC 4.2.1.9). Genes: ilvD (Curi_c12350, K0B0S2)
  (2R,3R)-2,3-dihydroxy-3-methylpentanoate = (S)-3-methyl-2-oxopentanoate + H2O [RHEA:27694]
  (2R)-2,3-dihydroxy-3-methylbutanoate = 3-methyl-2-oxobutanoate + H2O [RHEA:24809]
Step 4 of 4: branched-chain-amino-acid transaminase (EC 2.6.1.42). Genes: ilvE (Curi_c26700, K0B0W4)
  L-isoleucine + 2-oxoglutarate = (S)-3-methyl-2-oxopentanoate + L-glutamate [RHEA:24801]
  L-leucine + 2-oxoglutarate = 4-methyl-2-oxopentanoate + L-glutamate [RHEA:18321]
  L-valine + 2-oxoglutarate = 3-methyl-2-oxobutanoate + L-glutamate [RHEA:24813]

Pathway: L-isoleucine biosynthesis (amino-acid biosynthesis) in Gottschalkia acidurici 9a.
